Organism: Paraplanobispora siamensis. Proteins placed by automatic annotation (unreviewed entries).

Sub-pathway: D-glyceraldehyde 3-phosphate and beta-D-fructose 6-phosphate from D-ribose 5-phosphate and D-xylulose 5-phosphate (non-oxidative stage)
Step 2 of 3: transaldolase (EC 2.2.1.2). Genes: tal2 (Psi01_53030, A0A8J3SHY6)
  D-sedoheptulose 7-phosphate + D-glyceraldehyde 3-phosphate = D-erythrose 4-phosphate + beta-D-fructose 6-phosphate [RHEA:17053]

Sub-pathway: D-ribulose 5-phosphate from D-glucose 6-phosphate (oxidative stage)
Step 1 of 3: glucose-6-phosphate dehydrogenase (NADP(+)) (EC 1.1.1.49); glucose-6-phosphate dehydrogenase [NAD(P)(+)] (EC 1.1.1.363). Genes: zwf_1 (Psi01_53010, A0A8J3SLA7), zwf_2 (Psi01_67930, A0A8J3SV56)
  D-glucose 6-phosphate + NADP(+) = 6-phospho-D-glucono-1,5-lactone + NADPH + H(+) [RHEA:15841]
Step 2 of 3: 6-phosphogluconolactonase (EC 3.1.1.31). Genes: pgl (Psi01_52990, A0A8J3WKY4)
  6-phospho-D-glucono-1,5-lactone + H2O = 6-phospho-D-gluconate + H(+) [RHEA:12556]
Step 3 of 3: phosphogluconate dehydrogenase (NADP(+)-dependent, decarboxylating) (EC 1.1.1.44). Genes: gnd (Psi01_54120, A0A8J3SKY4)
  6-phospho-D-gluconate + NADP(+) = D-ribulose 5-phosphate + CO2 + NADPH [RHEA:10116]

Pathway: pentose phosphate pathway (carbohydrate degradation) in Paraplanobispora siamensis.
